One subsystem of EMBL GEMs Beggiatoa alba B18LD, a genome-scale metabolic model of Beggiatoa alba B18LD: 97 reactions and 62 genes.
The model file names no subsystems; reactions are grouped by the subsystem or pathway that their identifiers have in BiGG, VMH, KEGG or MetaCyc, so a group may be only a fragment of its pathway.

- Acetate [periplasm] + H+ [periplasm] <=> Acetate [cytosol] + H+ [cytosol]. Acetate reversible transport via proton symport (periplasm), encoded by WP_002684819.1.
- Acetate [periplasm] + Sodium [periplasm] <=> Acetate [cytosol] + Sodium [cytosol]. Na+/Acetate symport (periplasm), encoded by WP_002683896.1 or WP_002684819.1.
- ATP [cytosol] + H2O [cytosol] + D-Alanyl-D-alanine [periplasm] => ADP [cytosol] + D-Alanyl-D-alanine [cytosol] + H+ [cytosol] + Phosphate [cytosol]. D-alanyl-D-alanine (DalaDala) transport via ABC system (periplasm), no gene assigned.
- ATP [cytosol] + H2O [cytosol] + L-Arginine [periplasm] => ADP [cytosol] + L-Arginine [cytosol] + H+ [cytosol] + Phosphate [cytosol]. L-arginine transport via ABC system (periplasm) (EC 3.6.3.21), encoded by (WP_002685445.1 and WP_002686046.1 and WP_002686047.1 and WP_002691347.1) or (WP_002690242.1 and WP_002690243.1 and WP_002690738.1 and WP_002690930.1).
- ATP [cytosol] + H2O [cytosol] + L-Aspartate [periplasm] => ADP [cytosol] + L-Aspartate [cytosol] + H+ [cytosol] + Phosphate [cytosol]. L-aspartate transport via ABC system (periplasm) (EC 3.6.3.21), encoded by WP_002690242.1 and WP_002690243.1 and WP_002690738.1 and WP_002690930.1.
- Butyrate (n-C4:0) [periplasm] + H+ [periplasm] <=> Butyrate (n-C4:0) [cytosol] + H+ [cytosol]. Butyrate transport via proton symport, reversible (periplasm), encoded by WP_002684819.1.
- Butyrate (n-C4:0) [periplasm] + Sodium [periplasm] => Butyrate (n-C4:0) [cytosol] + Sodium [cytosol]. Butyrate transport via sodium symport (periplasm), encoded by WP_002684819.1.
- CO2 [periplasm] <=> CO2 [cytosol]. CO2 transporter via diffusion (periplasm), spontaneous (no gene).
- ATP [cytosol] + H2O [cytosol] + Coprogen [periplasm] => ADP [cytosol] + Coprogen [cytosol] + H+ [cytosol] + Phosphate [cytosol]. Coprogen transport via ABC system (periplasm), no gene assigned.
- ATP [cytosol] + H2O [cytosol] + Chromate [periplasm] => ADP [cytosol] + H+ [cytosol] + Phosphate [cytosol] + Chromate [cytosol]. Chromate transport via ABC system (periplasm), encoded by WP_002692022.1 and WP_002692024.1 and WP_002692026.1 and WP_002692028.1.
- ATP [cytosol] + CoA [cytosol] + H+ [periplasm] + Isobutyrate [periplasm] => AMP [cytosol] + H+ [cytosol] + Diphosphate [cytosol] + Isobutyryl-CoA [cytosol]. Fatty-acid--CoA ligase (isobutanoate transport via vectoral Co-A coupling), no gene assigned.
- Formaldehyde [periplasm] <=> Formaldehyde [cytosol]. Formaldehyde transport via diffusion (periplasm), spontaneous (no gene).
- GTP [cytosol] + H2O [cytosol] + Fe2+ [periplasm] => Fe2+ [cytosol] + GDP [cytosol] + H+ [cytosol] + Phosphate [cytosol]. Iron (II) transport via ABC system (GTP) (periplasm), encoded by WP_002686200.1.
- GTP [cytosol] + H2O [cytosol] + Fe3+ [periplasm] => Fe3+ [cytosol] + GDP [cytosol] + H+ [cytosol] + Phosphate [cytosol]. Iron (III) transport via ABC system (GTP) (periplasm), encoded by WP_002686200.1.
- ATP [cytosol] + Enterochelin [cytosol] + H2O [cytosol] => ADP [cytosol] + H+ [cytosol] + Phosphate [cytosol] + Enterochelin [periplasm]. Enterochelin transport2 via ABC system periplasm, encoded by WP_002690423.1.
- ATP [cytosol] + H2O [cytosol] + Sn-Glycero-3-phosphoethanolamine [periplasm] => ADP [cytosol] + Sn-Glycero-3-phosphoethanolamine [cytosol] + H+ [cytosol] + Phosphate [cytosol]. Sn-glycerol-3-phosphoethanolamine transport via ABC system (periplasm), no gene assigned.
- ATP [cytosol] + H2O [cytosol] + L-Glutamate [periplasm] => ADP [cytosol] + L-Glutamate [cytosol] + H+ [cytosol] + Phosphate [cytosol]. L-glutamate transport via ABC system (periplasm) (EC 3.6.3.21), encoded by WP_002690242.1 and WP_002690243.1 and WP_002690738.1 and WP_002690930.1.
- Phosphate [cytosol] + Glycerol 3-phosphate [periplasm] => Glycerol 3-phosphate [cytosol] + Phosphate [periplasm]. Glycerol-3-phosphate : phosphate antiporter (periplasm), no gene assigned.
- Glycolate [periplasm] + H+ [periplasm] <=> Glycolate [cytosol] + H+ [cytosol]. Glycolate transport via proton symport, reversible (periplasm), no gene assigned.
- Glycolate [periplasm] + Sodium [periplasm] => Glycolate [cytosol] + Sodium [cytosol]. Glycolate transport via sodium symport (periplasm), encoded by WP_002683896.1.
- Glycerol [cytosol] <=> Glycerol [periplasm]. Glycerol transport via channel (periplasm), spontaneous (no gene).
- ATP [cytosol] + H2O [cytosol] + Reduced glutathione [periplasm] => ADP [cytosol] + Reduced glutathione [cytosol] + H+ [cytosol] + Phosphate [cytosol]. Reduced glutathione via ABC system (periplasm), encoded by WP_002682786.1 and WP_002690391.1 and WP_002690392.1 and WP_081484229.1.
- H2O [periplasm] <=> H2O [cytosol]. H2O transport via diffusion (periplasm), spontaneous (no gene).
- H2 [periplasm] <=> H2 [cytosol]. Hydrogen transport diffusion (periplasm), spontaneous (no gene).
- ATP [cytosol] + H2O [cytosol] + L-Histidine [periplasm] => ADP [cytosol] + H+ [cytosol] + L-Histidine [cytosol] + Phosphate [cytosol]. L-histidine transport via ABC system (periplasm) (EC 3.6.3.21), encoded by WP_002690242.1 and WP_002690243.1 and WP_002690738.1 and WP_002690930.1.
- H+ [periplasm] + L-Histidine [periplasm] <=> H+ [cytosol] + L-Histidine [cytosol]. L-histidine reversible transport via proton symport (periplasm), no gene assigned.
- ATP [cytosol] + H2O [cytosol] + L-Isoleucine [periplasm] => ADP [cytosol] + H+ [cytosol] + L-Isoleucine [cytosol] + Phosphate [cytosol]. L-isoleucine transport via ABC system (periplasm), encoded by (WP_002690242.1 and WP_002690243.1 and WP_002690738.1 and WP_002690930.1) or (WP_002683559.1 and WP_002684091.1 and WP_002684093.1 and WP_002684095.1 and WP_040295239.1) or (WP_002683559.1 and WP_002691580.1 and WP_002691583.1 and WP_002691585.1 and WP_002691587.1).
- ATP [cytosol] + H2O [cytosol] + KDO(2)-lipid IV(A) [cytosol] => ADP [cytosol] + H+ [cytosol] + Phosphate [cytosol] + KDO(2)-lipid IV(A) [periplasm]. KDO(2)-lipid IV A transport via ABC system (periplasm), encoded by WP_002682763.1 or WP_002689940.1.
- ATP [cytosol] + H2O [cytosol] + L-Leucine [periplasm] => ADP [cytosol] + H+ [cytosol] + L-Leucine [cytosol] + Phosphate [cytosol]. L-leucine transport via ABC system (periplasm), encoded by (WP_002690242.1 and WP_002690243.1 and WP_002690738.1 and WP_002690930.1) or (WP_002691580.1 and WP_002691583.1 and WP_002691585.1 and WP_002691587.1) or (WP_002683559.1 and WP_002684091.1 and WP_002684093.1 and WP_002684095.1 and WP_040295239.1) or (WP_002683559.1 and WP_002691580.1 and WP_002691583.1 and WP_002691585.1 and WP_002691587.1).
- ATP [cytosol] + H2O [cytosol] + L-Lysine [periplasm] => ADP [cytosol] + H+ [cytosol] + L-Lysine [cytosol] + Phosphate [cytosol]. L-lysine transport via ABC system (periplasm) (EC 3.6.3.21), encoded by WP_002685445.1 and WP_002686046.1 and WP_002686047.1 and WP_002691347.1.
- Methanol [periplasm] <=> Methanol [cytosol]. Methanol reversible transport via diffusion (periplasm), spontaneous (no gene).
- ATP [cytosol] + H2O [cytosol] + L-Methionine [periplasm] => ADP [cytosol] + H+ [cytosol] + L-Methionine [cytosol] + Phosphate [cytosol]. L-methionine transport via ABC system (periplasm), encoded by WP_002690242.1 and WP_002690243.1 and WP_002690738.1 and WP_002690930.1.
- Potassium [cytosol] + Ammonium [periplasm] => Ammonium [cytosol] + Potassium [periplasm]. Ammonium transport out via K+ antiport (periplasm), encoded by WP_002690721.1.
- ATP [cytosol] + H2O [cytosol] + Nitrate [periplasm] => ADP [cytosol] + H+ [cytosol] + Nitrate [cytosol] + Phosphate [cytosol]. Nitrate transport via ABC system (periplasm) (EC 3.6.3.26), encoded by WP_002685083.1 and WP_002685085.1.
- ATP [cytosol] + H2O [cytosol] + Ornithine [periplasm] => ADP [cytosol] + H+ [cytosol] + Ornithine [cytosol] + Phosphate [cytosol]. Ornithine transport via ABC system (periplasm) (EC 3.6.3.21), encoded by WP_002685445.1 and WP_002686046.1 and WP_002686047.1 and WP_002691347.1.
- Formate [cytosol] + Oxalate [periplasm] <=> Oxalate [cytosol] + Formate [periplasm]. Oxalate:Formate antiporter (periplasm), no gene assigned.
- ATP [cytosol] + H2O [cytosol] + 1,2-didodecanoyl-sn-glycerol 3-phosphate [cytosol] => ADP [cytosol] + H+ [cytosol] + Phosphate [cytosol] + 1,2-didodecanoyl-sn-glycerol 3-phosphate [periplasm]. Phosphatidate transport via ABC system (n-C12:0, periplasm), encoded by WP_002682763.1 or WP_002689940.1.
- ATP [cytosol] + H2O [cytosol] + 1,2-ditetradecanoyl-sn-glycerol 3-phosphate [cytosol] => ADP [cytosol] + H+ [cytosol] + Phosphate [cytosol] + 1,2-ditetradecanoyl-sn-glycerol 3-phosphate [periplasm]. Phosphatidate transport via ABC system (n-C14:0, periplasm), encoded by WP_002682763.1 or WP_002689940.1.
- ATP [cytosol] + H2O [cytosol] + 1,2-ditetradec-7-enoyl-sn-glycerol 3-phosphate [cytosol] => ADP [cytosol] + H+ [cytosol] + Phosphate [cytosol] + 1,2-ditetradec-7-enoyl-sn-glycerol 3-phosphate [periplasm]. Phosphatidate transport via ABC system (n-C14:1, periplasm), encoded by WP_002682763.1 or WP_002689940.1.
- ATP [cytosol] + H2O [cytosol] + 1,2-dihexadecanoyl-sn-glycerol 3-phosphate [cytosol] => ADP [cytosol] + H+ [cytosol] + Phosphate [cytosol] + 1,2-dihexadecanoyl-sn-glycerol 3-phosphate [periplasm]. Phosphatidate transport via ABC system (n-C16:0, periplasm), encoded by WP_002682763.1 or WP_002689940.1.
- ATP [cytosol] + H2O [cytosol] + 1,2-dihexadec-9-enoyl-sn-glycerol 3-phosphate [cytosol] => ADP [cytosol] + H+ [cytosol] + Phosphate [cytosol] + 1,2-dihexadec-9-enoyl-sn-glycerol 3-phosphate [periplasm]. Phosphatidate transport via ABC system (n-C16:1, periplasm), encoded by WP_002682763.1 or WP_002689940.1.
- ATP [cytosol] + H2O [cytosol] + 1,2-dioctadecanoyl-sn-glycerol 3-phosphate [cytosol] => ADP [cytosol] + H+ [cytosol] + Phosphate [cytosol] + 1,2-dioctadecanoyl-sn-glycerol 3-phosphate [periplasm]. Phosphatidate transport via ABC system (n-C18:0, periplasm), encoded by WP_002682763.1 or WP_002689940.1.
- ATP [cytosol] + H2O [cytosol] + 1,2-dioctadec-11-enoyl-sn-glycerol 3-phosphate [cytosol] => ADP [cytosol] + H+ [cytosol] + Phosphate [cytosol] + 1,2-dioctadec-11-enoyl-sn-glycerol 3-phosphate [periplasm]. Phosphatidate transport via ABC system (n-C18:1, periplasm), encoded by WP_002682763.1 or WP_002689940.1.
- Sodium [periplasm] + Phenylacetic acid [periplasm] <=> Sodium [cytosol] + Phenylacetic acid [cytosol]. Phenylacetic acid transport via sodium symport MSF, encoded by WP_002683896.1.
- ATP [cytosol] + H2O [cytosol] + Phosphatidylethanolamine (didodecanoyl, n-C12:0) [cytosol] => ADP [cytosol] + H+ [cytosol] + Phosphate [cytosol] + Phosphatidylethanolamine (didodecanoyl, n-C12:0) [periplasm]. Phosphatidylethanolamine transport via ABC system (n-C12:0, periplasm), encoded by WP_002682763.1 or WP_002689940.1.
- ATP [cytosol] + H2O [cytosol] + Phosphatidylethanolamine (ditetradecanoyl, n-C14:0) [cytosol] => ADP [cytosol] + H+ [cytosol] + Phosphate [cytosol] + Phosphatidylethanolamine (ditetradecanoyl, n-C14:0) [periplasm]. Phosphatidylethanolamine transport via ABC system (n-C14:0, periplasm), encoded by WP_002682763.1 or WP_002689940.1.
- ATP [cytosol] + H2O [cytosol] + Phosphatidylethanolamine (ditetradec-7-enoyl, n-C14:1) [cytosol] => ADP [cytosol] + H+ [cytosol] + Phosphate [cytosol] + Phosphatidylethanolamine (ditetradec-7-enoyl, n-C14:1) [periplasm]. Phosphatidylethanolamine transport via ABC system (n-C14:1, periplasm), encoded by WP_002682763.1 or WP_002689940.1.
- ATP [cytosol] + H2O [cytosol] + Phosphatidylethanolamine (dihexadecanoyl, n-C16:0) [cytosol] => ADP [cytosol] + H+ [cytosol] + Phosphate [cytosol] + Phosphatidylethanolamine (dihexadecanoyl, n-C16:0) [periplasm]. Phosphatidylethanolamine transport via ABC system (n-C16:0, periplasm), encoded by WP_002682763.1 or WP_002689940.1.
- ATP [cytosol] + H2O [cytosol] + Phosphatidylethanolamine (dihexadec-9enoyl, n-C16:1) [cytosol] => ADP [cytosol] + H+ [cytosol] + Phosphate [cytosol] + Phosphatidylethanolamine (dihexadec-9enoyl, n-C16:1) [periplasm]. Phosphatidylethanolamine transport via ABC system (n-C16:1, periplasm), encoded by WP_002682763.1 or WP_002689940.1.
- ATP [cytosol] + H2O [cytosol] + Phosphatidylethanolamine (dioctadecanoyl, n-C18:0) [cytosol] => ADP [cytosol] + H+ [cytosol] + Phosphate [cytosol] + Phosphatidylethanolamine (dioctadecanoyl, n-C18:0) [periplasm]. Phosphatidylethanolamine transport via ABC system (n-C18:0, periplasm), encoded by WP_002682763.1 or WP_002689940.1.
- ATP [cytosol] + H2O [cytosol] + Phosphatidylethanolamine (dioctadec-11-enoyl, n-C18:1) [cytosol] => ADP [cytosol] + H+ [cytosol] + Phosphate [cytosol] + Phosphatidylethanolamine (dioctadec-11-enoyl, n-C18:1) [periplasm]. Phosphatidylethanolamine transport via ABC system (n-C18:1, periplasm), encoded by WP_002682763.1 or WP_002689940.1.
- ATP [cytosol] + H2O [cytosol] + Phosphatidylglycerol (didodecanoyl, n-C12:0) [cytosol] => ADP [cytosol] + H+ [cytosol] + Phosphate [cytosol] + Phosphatidylglycerol (didodecanoyl, n-C12:0) [periplasm]. Phosphatidylglycerol transport via ABC system (n-C12:0, periplasm), encoded by WP_002682763.1 or WP_002689940.1.
- ATP [cytosol] + H2O [cytosol] + Phosphatidylglycerol (ditetradecanoyl, n-C14:0) [cytosol] => ADP [cytosol] + H+ [cytosol] + Phosphate [cytosol] + Phosphatidylglycerol (ditetradecanoyl, n-C14:0) [periplasm]. Phosphatidylglycerol transport via ABC system (n-C14:0, periplasm), encoded by WP_002682763.1 or WP_002689940.1.
- ATP [cytosol] + H2O [cytosol] + Phosphatidylglycerol (ditetradec-7-enoyl, n-C14:1) [cytosol] => ADP [cytosol] + H+ [cytosol] + Phosphate [cytosol] + Phosphatidylglycerol (ditetradec-7-enoyl, n-C14:1) [periplasm]. Phosphatidylglycerol transport via ABC system (n-C14:1, periplasm), encoded by WP_002682763.1 or WP_002689940.1.
- ATP [cytosol] + H2O [cytosol] + Phosphatidylglycerol (dihexadecanoyl, n-C16:0) [cytosol] => ADP [cytosol] + H+ [cytosol] + Phosphate [cytosol] + Phosphatidylglycerol (dihexadecanoyl, n-C16:0) [periplasm]. Phosphatidylglycerol transport via ABC system (n-C16:0, periplasm), encoded by WP_002682763.1 or WP_002689940.1.
- ATP [cytosol] + H2O [cytosol] + Phosphatidylglycerol (dihexadec-9-enoyl, n-C16:1) [cytosol] => ADP [cytosol] + H+ [cytosol] + Phosphate [cytosol] + Phosphatidylglycerol (dihexadec-9-enoyl, n-C16:1) [periplasm]. Phosphatidylglycerol transport via ABC system (n-C16:1, periplasm), encoded by WP_002682763.1 or WP_002689940.1.
- ATP [cytosol] + H2O [cytosol] + Phosphatidylglycerol (dioctadecanoyl, n-C18:0) [cytosol] => ADP [cytosol] + H+ [cytosol] + Phosphate [cytosol] + Phosphatidylglycerol (dioctadecanoyl, n-C18:0) [periplasm]. Phosphatidylglycerol transport via ABC system (n-C18:0, periplasm), encoded by WP_002682763.1 or WP_002689940.1.
- ATP [cytosol] + H2O [cytosol] + Phosphatidylglycerol (dioctadec-11-enoyl, n-C18:1) [cytosol] => ADP [cytosol] + H+ [cytosol] + Phosphate [cytosol] + Phosphatidylglycerol (dioctadec-11-enoyl, n-C18:1) [periplasm]. Phosphatidylglycerol transport via ABC system (n-C18:1, periplasm), encoded by WP_002682763.1 or WP_002689940.1.
- ATP [cytosol] + H2O [cytosol] + Phosphatidylglycerophosphate (didodecanoyl, n-C12:0) [cytosol] => ADP [cytosol] + H+ [cytosol] + Phosphate [cytosol] + Phosphatidylglycerophosphate (didodecanoyl, n-C12:0) [periplasm]. Phosphatidylglycerophosphate transport via ABC system (n-C12:0, periplasm), encoded by WP_002682763.1 or WP_002689940.1.
- ATP [cytosol] + H2O [cytosol] + Phosphatidylglycerophosphate (ditetradecanoyl, n-C14:0) [cytosol] => ADP [cytosol] + H+ [cytosol] + Phosphate [cytosol] + Phosphatidylglycerophosphate (ditetradecanoyl, n-C14:0) [periplasm]. Phosphatidylglycerophosphate transport via ABC system (n-C14:0, periplasm), encoded by WP_002682763.1 or WP_002689940.1.
- ATP [cytosol] + H2O [cytosol] + Phosphatidylglycerophosphate (ditetradec-7-enoyl, n-C14:1) [cytosol] => ADP [cytosol] + H+ [cytosol] + Phosphate [cytosol] + Phosphatidylglycerophosphate (ditetradec-7-enoyl, n-C14:1) [periplasm]. Phosphatidylglycerophosphate transport via ABC system (n-C14:1, periplasm), encoded by WP_002682763.1 or WP_002689940.1.
- ATP [cytosol] + H2O [cytosol] + Phosphatidylglycerophosphate (dihexadecanoyl, n-C16:0) [cytosol] => ADP [cytosol] + H+ [cytosol] + Phosphate [cytosol] + Phosphatidylglycerophosphate (dihexadecanoyl, n-C16:0) [periplasm]. Phosphatidylglycerophosphate transport via ABC system (n-C16:0, periplasm), encoded by WP_002682763.1 or WP_002689940.1.
- ATP [cytosol] + H2O [cytosol] + Phosphatidylglycerophosphate (dihexadec-9-enoyl, n-C16:1) [cytosol] => ADP [cytosol] + H+ [cytosol] + Phosphate [cytosol] + Phosphatidylglycerophosphate (dihexadec-9-enoyl, n-C16:1) [periplasm]. Phosphatidylglycerophosphate transport via ABC system (n-C16:1, periplasm), encoded by WP_002682763.1 or WP_002689940.1.
- ATP [cytosol] + H2O [cytosol] + Phosphatidylglycerophosphate (dioctadecanoyl, n-C18:0) [cytosol] => ADP [cytosol] + H+ [cytosol] + Phosphate [cytosol] + Phosphatidylglycerophosphate (dioctadecanoyl, n-C18:0) [periplasm]. Phosphatidylglycerophosphate transport via ABC system (n-C18:0, periplasm), encoded by WP_002682763.1 or WP_002689940.1.
- ATP [cytosol] + H2O [cytosol] + Phosphatidylglycerophosphate (dioctadec-11-enoyl, n-C18:1) [cytosol] => ADP [cytosol] + H+ [cytosol] + Phosphate [cytosol] + Phosphatidylglycerophosphate (dioctadec-11-enoyl, n-C18:1) [periplasm]. Phosphatidylglycerophosphate transport via ABC system (n-C18:1, periplasm), encoded by WP_002682763.1 or WP_002689940.1.
- ATP [cytosol] + H2O [cytosol] + Protoheme [cytosol] => ADP [cytosol] + H+ [cytosol] + Phosphate [cytosol] + Protoheme [periplasm]. Protoheme transport via ABC system (periplasm) (EC 3.6.3.41), encoded by (WP_002682739.1 and WP_002683755.1 and WP_002690400.1) or (WP_002682805.1 and WP_002692234.1 and WP_002692236.1).
- 3 Sodium [periplasm] + Phosphate [periplasm] => 3 Sodium [cytosol] + Phosphate [cytosol]. Phosphate transport in via three Na+ symporter (periplasm), encoded by WP_002690608.1.
- H2O [cytosol] + Diphosphate [cytosol] => 2 Phosphate [cytosol] + H+ [periplasm]. Inorganic diphosphatase (one proton translocation) (periplasm) (EC 3.6.1.1), encoded by WP_002682680.1.
- Propanal [cytosol] <=> Propanal [periplasm]. Propanal transport via channel (periplasm), no gene assigned.
- H+ [periplasm] + Propionate (n-C3:0) [periplasm] => H+ [cytosol] + Propionate (n-C3:0) [cytosol]. H+/Propionate symporter (periplasm), encoded by WP_002684819.1.
- Sodium [periplasm] + Propionate (n-C3:0) [periplasm] => Sodium [cytosol] + Propionate (n-C3:0) [cytosol]. Na+/Propionate symporter (periplasm), encoded by WP_002684819.1.
- H+ [periplasm] + Phenylpropanoate [periplasm] <=> H+ [cytosol] + Phenylpropanoate [cytosol]. 3-phenylpropionate transport via proton symport, reversible (periplasm), encoded by WP_002685960.1.
- ATP [cytosol] + H2O [cytosol] + L-Proline [periplasm] => ADP [cytosol] + H+ [cytosol] + Phosphate [cytosol] + L-Proline [cytosol]. L-proline transport via ABC system (periplasm), encoded by WP_002690242.1 and WP_002690243.1 and WP_002690738.1 and WP_002690930.1.
- ATP [cytosol] + H2O [cytosol] + L-Prolinylglycine [periplasm] => ADP [cytosol] + H+ [cytosol] + Phosphate [cytosol] + L-Prolinylglycine [cytosol]. L-Prolinylglycine (Pro-Gly) transport via ABC system (periplasm), no gene assigned.
- ATP [cytosol] + H2O [cytosol] + Putrescine [periplasm] => ADP [cytosol] + H+ [cytosol] + Phosphate [cytosol] + Putrescine [cytosol]. Putrescine transport via ABC system (periplasm) (EC 3.6.3.31), encoded by WP_002690280.1 or (WP_002682550.1 and WP_002682931.1 and WP_002682933.1 and WP_002682934.1) or (WP_002682931.1 and WP_002682933.1 and WP_002682934.1 and WP_002691256.1).
- H+ [periplasm] + Pyruvate [periplasm] <=> H+ [cytosol] + Pyruvate [cytosol]. Pyruvate reversible transport via proton symport (periplasm), encoded by WP_002684819.1.
- Sodium [periplasm] + Pyruvate [periplasm] => Sodium [cytosol] + Pyruvate [cytosol]. Pyruvate transport via sodium symport, encoded by WP_002684819.1.
- ATP [cytosol] + H2O [cytosol] + Salmochelin-S4 [cytosol] => ADP [cytosol] + H+ [cytosol] + Phosphate [cytosol] + Salmochelin-S4 [periplasm]. Salmochelin S4 transport via ABC system periplasm, encoded by WP_002690423.1.
- ATP [cytosol] + H2O [cytosol] + Sulfite [periplasm] => ADP [cytosol] + H+ [cytosol] + Phosphate [cytosol] + Sulfite [cytosol]. Sulfite transport via ABC system (periplasm), encoded by WP_002692022.1 and WP_002692024.1 and WP_002692026.1 and WP_002692028.1.
- D-tartrate [periplasm] <=> D-tartrate [cytosol]. D Tartrate facilitated transport periplasm, no gene assigned.
- Urea [periplasm] <=> Urea [cytosol]. Urea transport via facilitate diffusion (periplasm), no gene assigned.
- ATP [cytosol] + H2O [cytosol] + L-Valine [periplasm] => ADP [cytosol] + H+ [cytosol] + Phosphate [cytosol] + L-Valine [cytosol]. L-valine transport via ABC system (periplasm), encoded by (WP_002690242.1 and WP_002690243.1 and WP_002690738.1 and WP_002690930.1) or (WP_002683559.1 and WP_002684091.1 and WP_002684093.1 and WP_002684095.1 and WP_040295239.1) or (WP_002683559.1 and WP_002691580.1 and WP_002691583.1 and WP_002691585.1 and WP_002691587.1).
- H+ [periplasm] + L-Xylulose [periplasm] => H+ [cytosol] + L-Xylulose [cytosol]. L-xylulose transport in via proton symport (periplasm), encoded by WP_002691363.1 and WP_002691365.1 and WP_002691367.1.
- L-Arabinose [periplasm] + H+ [periplasm] <=> L-Arabinose [cytosol] + H+ [cytosol]. L-arabinose transport via proton symport (periplasm), no gene assigned.
- L-Arabinose [cytosol] + H+ [periplasm] => H+ [cytosol] + L-Arabinose [periplasm]. L-arabinose transport via proton antiport (periplasm), encoded by WP_002686058.1 or WP_002691422.1.
- ATP [cytosol] + H2O [cytosol] + L-Cysteine [periplasm] => ADP [cytosol] + L-Cysteine [cytosol] + H+ [cytosol] + Phosphate [cytosol]. L-cysteine uptake via ABC system (periplasm) (EC 3.6.3.21), no gene assigned.
- L-Cysteine [cytosol] => L-Cysteine [periplasm]. L-cysteine export via facilitated transport, encoded by WP_002691559.1.
- ATP [cytosol] + H2O [cytosol] + D Arabinose [periplasm] => ADP [cytosol] + H+ [cytosol] + Phosphate [cytosol] + D Arabinose [cytosol]. D-arabinose transport via ABC system (periplasm), no gene assigned.
- H+ [periplasm] + D Arabinose [cytosol] => H+ [cytosol] + D Arabinose [periplasm]. D-arabinose transport via proton antiport (periplasm), encoded by WP_002686058.1.
- H+ [cytosol] + Indole [cytosol] => H+ [periplasm] + Indole [periplasm]. Indole transport via proton symport, irreversible (periplasm), encoded by WP_002682581.1 or WP_002684919.1 or WP_002690187.1 or WP_002690927.1 or (WP_002682581.1 and WP_002690184.1) or (WP_002690184.1 and WP_002690927.1) or (WP_002682581.1 and WP_002683625.1 and WP_002690184.1).
- H+ [periplasm] + Indole [periplasm] <=> H+ [cytosol] + Indole [cytosol]. Indole transport via proton symport, reversible (periplasm), no gene assigned.
- Lactose [cytosol] + H+ [periplasm] => H+ [cytosol] + Lactose [periplasm]. Lactose transport via proton aniport (periplasm), encoded by WP_002686058.1 or WP_002691422.1.
- H+ [periplasm] + Lactose [periplasm] <=> H+ [cytosol] + Lactose [cytosol]. Lactose transport via proton symport (periplasm), no gene assigned.
- H+ [periplasm] + Melibiose [periplasm] => H+ [cytosol] + Melibiose [cytosol]. Melibiose transport in via symport (periplasm), no gene assigned.
- Melibiose [cytosol] + H+ [periplasm] => H+ [cytosol] + Melibiose [periplasm]. Melibiose transport in via antiport (periplasm), encoded by WP_002686058.1 or WP_002691422.1.
- ATP [cytosol] + H2O [cytosol] + L-Threonine [periplasm] => ADP [cytosol] + H+ [cytosol] + Phosphate [cytosol] + L-Threonine [cytosol]. L-threonine transport via ABC system (periplasm), encoded by WP_002683559.1 and WP_002691580.1 and WP_002691583.1 and WP_002691585.1 and WP_002691587.1.
- L-Threonine [cytosol] + H+ [periplasm] => H+ [cytosol] + L-Threonine [periplasm]. L-threonine efflux transport via proton antiport (periplasm), encoded by WP_002691250.1.

Genes: WP_002684819.1, WP_002683896.1, WP_002686058.1, WP_002691422.1, WP_002685445.1, WP_002686046.1, WP_002686047.1, WP_002691347.1, WP_002690242.1, WP_002690243.1, WP_002690738.1, WP_002690930.1, WP_002692022.1, WP_002692024.1, WP_002692026.1, WP_002692028.1, WP_002691559.1, WP_002686200.1, WP_002690423.1, WP_002682786.1, WP_002690391.1, WP_002690392.1, WP_081484229.1, WP_002683559.1, WP_002684091.1, WP_002684093.1, WP_002684095.1, WP_040295239.1, WP_002691580.1, WP_002691583.1, WP_002691585.1, WP_002691587.1, WP_002682581.1, WP_002684919.1, WP_002690187.1, WP_002690927.1, WP_002690184.1, WP_002683625.1, WP_002682763.1, WP_002689940.1, WP_002690721.1, WP_002685083.1, WP_002685085.1, WP_002682739.1, WP_002683755.1, WP_002690400.1, WP_002682805.1, WP_002692234.1, WP_002692236.1, WP_002690608.1, WP_002682680.1, WP_002685960.1, WP_002690280.1, WP_002682550.1, WP_002682931.1, WP_002682933.1, WP_002682934.1, WP_002691256.1, WP_002691250.1, WP_002691363.1, WP_002691365.1, WP_002691367.1

Subsystem: Transport, Inner Membrane